L-valine biosynthesis in Orenia marismortui

Class: Amino-acid biosynthesis. Proteins placed by automatic annotation (unreviewed entries).

Sub-pathway: L-valine from pyruvate
Step 1 of 4: acetolactate synthase (EC 2.2.1.6). Genes: C7959_1179 (A0A4R8GXH1), C7959_11710 (A0A4R8H6M1)
  2 pyruvate + H(+) = (2S)-2-acetolactate + CO2 [RHEA:25249]
Step 2 of 4: ketol-acid reductoisomerase (NADP(+)) (EC 1.1.1.86); ketol-acid reductoisomerase [NAD(P)(+)] (EC 1.1.1.383). Genes: ilvC (C7959_11711, A0A4R8GXQ2)
  (2R)-2,3-dihydroxy-3-methylbutanoate + NADP(+) = (2S)-2-acetolactate + NADPH + H(+) [RHEA:22068]
  (2R,3R)-2,3-dihydroxy-3-methylpentanoate + NADP(+) = (S)-2-ethyl-2-hydroxy-3-oxobutanoate + NADPH + H(+) [RHEA:13493]
Step 3 of 4: dihydroxy-acid dehydratase (EC 4.2.1.9). Genes: ilvD (C7959_1177, A0A4R8GZV0)
  (2R)-2,3-dihydroxy-3-methylbutanoate = 3-methyl-2-oxobutanoate + H2O [RHEA:24809]
  (2R,3R)-2,3-dihydroxy-3-methylpentanoate = (S)-3-methyl-2-oxopentanoate + H2O [RHEA:27694]
Step 4 of 4: branched-chain-amino-acid transaminase (EC 2.6.1.42). Genes: ilvE (C7959_10575, A0A4R8H0B1)
  L-isoleucine + 2-oxoglutarate = (S)-3-methyl-2-oxopentanoate + L-glutamate [RHEA:24801]
  L-valine + 2-oxoglutarate = 3-methyl-2-oxobutanoate + L-glutamate [RHEA:24813]
  L-leucine + 2-oxoglutarate = 4-methyl-2-oxopentanoate + L-glutamate [RHEA:18321]
